Pyridoxal phosphate biosynthesis in Paracoccus denitrificans PD1222

Genome GCF_000203895.1 (Alphaproteobacteria); 6 of 8 orthologous groups present.

- PdxB, 4-phosphoerythronate dehydrogenase (COG1052; EC 1.1.1.290): PDEN_RS05755 (WP_011747488.1, 401 aa), PDEN_RS09600 (WP_011748231.1, 336 aa), PDEN_RS10910 (WP_011748483.1, 316 aa), PDEN_RS25260 (WP_011751301.1, 314 aa)
- dxs, Deoxyxylulose-5-phosphate synthase (COG1154; EC 2.2.1.7): PDEN_RS01985 (WP_011746747.1, 640 aa)
- pdxA, 4-hydroxy-L-threonine phosphate dehydrogenase PdxA (COG1995; EC 1.1.1.262): PDEN_RS04460 (WP_011747237.1, 322 aa)
- pdxJ, Pyridoxine 5'-phosphate synthase PdxJ (COG0854; EC 2.6.99.2): PDEN_RS02095 (WP_011746769.1, 244 aa)
- pdxK, Pyridoxal/pyridoxine/pyridoxamine kinase (COG2240; EC 2.7.1.35): PDEN_RS07105 (WP_011747756.1, 282 aa), PDEN_RS25755 (WP_011750683.1, 278 aa)
- pdxH, Pyridoxine/pyridoxamine 5'-phosphate oxidase (COG0259; EC 1.4.3.5): PDEN_RS04265 (WP_011747198.1, 220 aa), PDEN_RS23210 (WP_011750882.1, 222 aa)
Not found in this genome: SNZ1 (COG0214), SNZ2 (COG0311)
